Phenylalanine, tyrosine and tryptophan biosynthesis - Panulirus ornatus (ornate spiny lobster)
KEGG pathway porn00400
Organism: Panulirus ornatus (ornate spiny lobster) (Eukaryotes > Animals > other Arthropods > Crustaceans)
Projected from a reference pathway through KEGG orthologs, so not all of it need apply to this organism.
Only part of this genome's gene assignments is listed here.
Class: Metabolism > Amino acid metabolism

Reactions
Phenylpyruvate <=> L-Phenylalanine. L-Phenylalanine + 2-Oxoglutarate <=> Phenylpyruvate + L-Glutamate (R00694, EC 2.6.1.1, 2.6.1.5). Catalysed by tyrosine aminotransferase: 139755549; aspartate aminotransferase, cytoplasmic: Got1 (139747085); aspartate aminotransferase, mitochondrial: Got2 (139759117).
3-(4-Hydroxyphenyl)pyruvate <=> L-Tyrosine. L-Tyrosine + 2-Oxoglutarate <=> 3-(4-Hydroxyphenyl)pyruvate + L-Glutamate (R00734, EC 2.6.1.1, 2.6.1.5). Catalysed by tyrosine aminotransferase: 139755549; aspartate aminotransferase, cytoplasmic: Got1; aspartate aminotransferase, mitochondrial: Got2.
L-Phenylalanine => L-Tyrosine. Tetrahydrobiopterin + L-Phenylalanine + Oxygen <=> Dihydrobiopterin + L-Tyrosine + H2O (R01795, EC 1.14.16.1). Catalysed by phenylalanine-4-hydroxylase: Hn (139752809).
